L-phenylalanine biosynthesis in Mycobacterium simiae

Class: Amino-acid biosynthesis. Proteins placed by automatic annotation (unreviewed entries).

Sub-pathway: phenylpyruvate from prephenate
Step 1 of 1: prephenate dehydratase (EC 4.2.1.51). Genes: pheA (B5M45_16535, A0A1X0Y2V6), pheA (F0Q45_10805, A0A5B1BNM9)
  prephenate + H(+) = 3-phenylpyruvate + CO2 + H2O [RHEA:21648]
